Organism: Populus trichocarpa
Source: PoplarCyc Gramene table (computationally predicted pathway/genome database)
The source copy stores no step order; order and directions below are inferred from shared metabolites.

Reactions in order:
1. uroporphyrinogen-III + 4 H+ => coproporphyrinogen III + 4 CO2 (EC 4.1.1.37)
   enzyme: uroporphyrinogen decarboxylase, encoded by GDPS-50721, GDPS-48730, GDPS-52306, GDPS-47962
2. coproporphyrinogen III + dioxygen + 2 H+ => protoporphyrinogen IX + 2 CO2 + 2 H2O (EC 1.3.3.3)
   enzyme: coproporphyrinogen oxidase, encoded by GDPS-52767, GDPS-46978
3. protoporphyrinogen IX + 3 dioxygen => protoporphyrin IX + 3 hydrogen peroxide (EC 1.3.3.4)
   enzyme: protoporphyrinogen oxidase, encoded by GDPS-46186, GDPS-48127, GDPS-51690, GDPS-47374, GDPS-47373
4. ATP + protoporphyrin IX + Mg2+ + H2O => 3 H+ + Mg-protoporphyrin + phosphate + ADP (EC 6.6.1.1)
   enzyme: magnesium chelatase, encoded by GDPS-49527, GDPS-46669, GDPS-49526, GDPS-51352, GDPS-45400, GDPS-45399, GDPS-51350, GDPS-45433
5. magnesium-protoporphyrin IX 13-monomethyl ester + dioxygen + NADPH + H+ => 131-hydroxy-magnesium-protoporphyrin IX 13-monomethyl ester + NADP+ + H2O (EC 1.14.13.81)
   enzyme: magnesium-protoporphyrin IX monomethyl ester (oxidative) cyclase, encoded by GDPS-48959, GDPS-48958, GDPS-48582, GDPS-48957
6. 131-hydroxy-magnesium-protoporphyrin IX 13-monomethyl ester + NADPH + H+ + dioxygen => 131-oxo-magnesium-protoporphyrin IX 13-monomethyl ester + NADP+ + 2 H2O (EC 1.14.13.81)
   enzyme: magnesium-protoporphyrin IX monomethyl ester (oxidative) cyclase, encoded by GDPS-48959, GDPS-48958, GDPS-48582, GDPS-48957
7. 131-oxo-magnesium-protoporphyrin IX 13-monomethyl ester + dioxygen + NADPH => 3,8-divinyl protochlorophyllide a + NADP+ + 2 H2O (EC 1.14.13.81)
   enzyme: magnesium-protoporphyrin IX monomethyl ester (oxidative) cyclase, encoded by GDPS-48959, GDPS-48958, GDPS-48582, GDPS-48957
8. protochlorophyllide a + NADPH + H+ + hν => chlorophyllide a + NADP+ (EC 1.3.1.33)
   enzyme: protochlorophyllide reductase, encoded by GDPS-51572, GDPS-49958, GDPS-51434

Genes (26): GDPS-50721, GDPS-48730, GDPS-52306, GDPS-47962, GDPS-52767, GDPS-46978, GDPS-46186, GDPS-48127, GDPS-51690, GDPS-47374, GDPS-47373, GDPS-49527, GDPS-46669, GDPS-49526, GDPS-51352, GDPS-45400, GDPS-45399, GDPS-51350, GDPS-45433, GDPS-48959, GDPS-48958, GDPS-48582, GDPS-48957, GDPS-51572, GDPS-49958, GDPS-51434

This is the pathway chlorophyllide a biosynthesis I

Identifier: CHLOROPHYLL-SYN
Synonyms: light-dependent aerobic 3,8-divinyl-chlorophyllide a biosynthesis I; light-dependent aerobic chlorophyllide a biosynthesis I
Pathway class: Chlorophyllide a Biosynthesis
Linked pathways: chlorophyllide a -> chlorophyll a biosynthesis I; uroporphyrinogen-III -> tetrapyrrole biosynthesis I
Evidence in the reference record: computational, experimental
References: PMID 1392602, 7889936, 20127142, 8616232

Summary (from the reference record of this pathway):
General Information: Chlorophyll is a green photosynthetic pigment found in photosynthetic plants, algae, and bacteria. Its name is derived from ancient Greek: chloros = green and phyllon = leaf. Chlorophyll absorbs mostly in the blue and, to a lesser extent, red portions of the electromagnetic spectrum, hence its intense green color. There are several variants of chlorophyll (for example, see chlorophyll cycle for the biosynthesis of chlorophyll b and bacteriochlorophyll a biosynthesis for the biosynthesis of bacteriochlorophyll a). T This pathway describes the formation of chlorophyllide a, an important intermediate in the biosynthesis of all chlorophylls. About This Pathway The biosynthetic pathway of chlorophylls begins with the condensation of eight molecules of 5-aminolevulinate (ALA, originating from L-glutamate) to uroporphyrinogen-III, the first cyclic tetrapyrrole (see tetrapyrrole biosynthesis I). This compound is then sequentially converted to protoporphyrin IX, which is the branch-point intermediate to hemes and chlorophylls. The incorporation of Mg2+ into protoporphyrin IX occurs at the next step, resulting in the formation of Mg-protoporphyrin (MgP). A methyl transferase subsequently converts MgP into magnesium-protoporphyrin IX 13-monomethyl ester (MgPMME), which is the substrate for a cyclase reaction, involving molecular oxygen. The cyclase forms 3,8-divinyl protochlorophyllide a, an intermediate that contains a fifth ring (ring E), characteristic of all chlorophylls. Finally, a combined action by 3,8-divinyl protochlorophyllide a 8-vinyl-reductase (NADPH) and protochlorophyllide oxidoreductase results in the light-dependent formation of chlorophyllide a. This biosynthetic pathway, which occurs in all aerobic photosynthetic organisms, has been described through genetic analysis of bacterial mutants and in vitro reconstitution of individual reactions [PMID 9442890, 12242396, 14617630].
